MapMan bin: Protein modification > lipidation > glycophosphatidylinositol (GPI) anchor addition > GPI pre-assembly > mannosyltransferase-III (PIG-B)
Species: Oryza sativa ssp. japonica
Database: MapMan bin assignment (PLAZA 5.0)
Identifier: 18.3.4.1.5
Parent bin: Protein modification > lipidation > glycophosphatidylinositol (GPI) anchor addition > GPI pre-assembly

Genes assigned to this bin (1):
- LOC4324190 (mannosyltransferase APTG1)
